Starch metabolism in Prevotella falsenii DSM 22864 JCM 15124
Subsystem of EMBL GEMs Prevotella falsenii DSM 22864 JCM 15124, a genome-scale metabolic model of Prevotella falsenii DSM 22864 JCM 15124. It holds 3 reactions and 2 genes.
The model file names no subsystems; reactions are grouped by the subsystem or pathway that their identifiers have in BiGG, VMH, KEGG or MetaCyc, so a group may be only a fragment of its pathway.

1. Starch hydrolysis by alpha-1,4-amylase and alpha-1,6 pullulanase
   499 H2O + Starch n=1200 repeat units (300 repeat units amylose, 900 repeat units amylopectin, corresponds to potatoe starch) => 100 D-Glucose + 100 Maltose + 300 Maltotriose  (extracellular space)
   Genes: WP_024998113.1 and WP_024999400.1

2. Amylose hydrolysis by alpha-1,4-amylase
   199 H2O + Amylose (n=300 repeat units, alpha-1,4-glc) => 100 D-Glucose + 100 Maltose  (extracellular space)
   Genes: WP_024998113.1

3. Pullulane hydrolysis by alpha-1,6 pullulanase and ?
   399 H2O + Pullulan (n=1200 repeat units, alpha-1,4 and alph-1,6 bounds) => 400 Maltotriose  (extracellular space)
   Genes: WP_024999400.1